Organism: Saccharomyces cerevisiae S288C

Components:
- ISW1 (ISWI chromatin-remodeling complex ATPase ISW1, UniProt P38144)
- IOC3 (ISWI one complex protein 3, UniProt P43596)
- IOC2 (ISWI one complex protein 2, UniProt Q12072)

Evidence: machine learning method evidence used in automatic assertion (ECO:0008004)

Complex: Predicted complex IOC2-IOC3-ISW1
Complex Portal accession: CPX-27549